Alanine and Aspartate Metabolism in Robbsia andropogonis ICMP2807
Subsystem of EMBL GEMs Robbsia andropogonis ICMP2807, a genome-scale metabolic model of Robbsia andropogonis ICMP2807. It holds 9 reactions and 15 genes.
The model file names no subsystems; reactions are grouped by the subsystem or pathway that their identifiers have in BiGG, VMH, KEGG or MetaCyc, so a group may be only a fragment of its pathway.

reaction | equation | compartment | EC | gene rule | PMID
ALAR: Alanine racemase | L-Alanine ⇌ D-Alanine | cytosol | 5.1.1.1 | alr [WP_024903792_1] | -
DAAD: D-Amino acid dehydrogenase | D-Alanine + Flavin adenine dinucleotide oxidized + H2O → Flavin adenine dinucleotide reduced + Ammonium + Pyruvate | cytosol | 1.4.99.1 | HWX86_RS22945 [WP_046153519_1] | -
ALATA_L: L-alanine transaminase | 2-Oxoglutarate + L-Alanine ⇌ L-Glutamate + Pyruvate | cytosol | 2.6.1.2 | HWX86_RS06400 [WP_024901237_1] or HWX86_RS07025 [WP_024901335_1] or alaC [WP_046153669_1] or WP_082102552.1 | -
ASPTA: Aspartate transaminase | 2-Oxoglutarate + L-Aspartate ⇌ L-Glutamate + Oxaloacetate | cytosol | 2.6.1.1 | HWX86_RS07025 [WP_024901335_1] or HWX86_RS03420 [WP_024902214_1] or HWX86_RS24720 [WP_046154091_1] or HWX86_RS00120 [WP_082102361_1] or WP_082102552.1 or WP_082102564.1 | -
ASADi: Aspartate semialdehyde dehydrogenase  irreversible | 4-Phospho-L-aspartate + H+ + Nicotinamide adenine dinucleotide phosphate - reduced → L-Aspartate 4-semialdehyde + Nicotinamide adenine dinucleotide phosphate + Phosphate | cytosol | 1.2.1.11 | asd [WP_024901375_1] | -
ASNNpp: L-asparaginase | L-Asparagine + H2O → L-Aspartate + Ammonium | periplasm | 3.5.1.38 | WP_051504315.1 or HWX86_RS25865 [WP_082103194_1] | -
ASNN: L-asparaginase | L-Asparagine + H2O → L-Aspartate + Ammonium | cytosol | 3.5.1.38 | HWX86_RS12415 [WP_024904836_1] or HWX86_RS25865 [WP_082103194_1] | -
ASNS2: Asparagine synthetase | L-Aspartate + ATP + Ammonium → AMP + L-Asparagine + H+ + Diphosphate | cytosol | 6.3.1.1 | - | -
ASPO1: L-aspartate oxidase | L-Aspartate + H2O + O2 → Hydrogen peroxide + Ammonium + Oxaloacetate | cytosol | 1.4.3.2 | nadB [WP_082102492_1] | -